Protein homeostasis > ubiquitin-proteasome system > ubiquitin-fold protein deconjugation > ubiquitin deconjugation > OTU deubiquitinase activities > deubiquitinase (OTU5)
Brassica napus, MapMan bin assignment (PLAZA 5.0)

Identifier: 19.2.3.1.2.4
Parent bin: Protein homeostasis > ubiquitin-proteasome system > ubiquitin-fold protein deconjugation > ubiquitin deconjugation > OTU deubiquitinase activities

Genes assigned to this bin (4):
C08p37650, A09p54790, C04p30300, A04p00430
